Cellular respiration > tricarboxylic acid cycle > succinate dehydrogenase complex > components
Secale cereale, MapMan bin assignment (PLAZA 5.0)

Identifier: 2.3.6.1
Parent bin: Cellular respiration > tricarboxylic acid cycle > succinate dehydrogenase complex
Child terms with annotated genes: Cellular respiration > tricarboxylic acid cycle > succinate dehydrogenase complex > components > flavoprotein component SDH1 (2); Cellular respiration > tricarboxylic acid cycle > succinate dehydrogenase complex > components > iron-sulphur component SDH2 (2); Cellular respiration > tricarboxylic acid cycle > succinate dehydrogenase complex > components > membrane-anchor component SDH3 (2); Cellular respiration > tricarboxylic acid cycle > succinate dehydrogenase complex > components > membrane-anchor component SDH4 (3); Cellular respiration > tricarboxylic acid cycle > succinate dehydrogenase complex > components > component SDH5 (3); Cellular respiration > tricarboxylic acid cycle > succinate dehydrogenase complex > components > component SDH6 (1); Cellular respiration > tricarboxylic acid cycle > succinate dehydrogenase complex > components > component SDH7 (1); Cellular respiration > tricarboxylic acid cycle > succinate dehydrogenase complex > components > component SDH8 (2)

Cellular respiration > tricarboxylic acid cycle > succinate dehydrogenase complex > components > flavoprotein component SDH1 (2):
GWHGASIY028560 GWHGASIY008332

Cellular respiration > tricarboxylic acid cycle > succinate dehydrogenase complex > components > iron-sulphur component SDH2 (2):
GWHGASIY025998, GWHGASIY039501

Cellular respiration > tricarboxylic acid cycle > succinate dehydrogenase complex > components > membrane-anchor component SDH3 (2):
GWHGASIY007954, GWHGASIY043487

Cellular respiration > tricarboxylic acid cycle > succinate dehydrogenase complex > components > membrane-anchor component SDH4 (3):
GWHGASIY017653, GWHGASIY030635, GWHGASIY002988

Cellular respiration > tricarboxylic acid cycle > succinate dehydrogenase complex > components > component SDH5 (3):
GWHGASIY008736, GWHGASIY022331, GWHGASIY042787

Cellular respiration > tricarboxylic acid cycle > succinate dehydrogenase complex > components > component SDH6 (1):
- GWHGASIY039543

Cellular respiration > tricarboxylic acid cycle > succinate dehydrogenase complex > components > component SDH7 (1):
- GWHGASIY026055

Cellular respiration > tricarboxylic acid cycle > succinate dehydrogenase complex > components > component SDH8 (2):
GWHGASIY022685 GWHGASIY027458
